L-kynurenine degradation in Monilinia fructicola

Class: Amino-acid degradation. Proteins placed by automatic annotation (unreviewed entries).

Sub-pathway: L-alanine and anthranilate from L-kynurenine
Step 1 of 1: kynureninase (EC 3.7.1.3). Genes: BNA5 (EYC84_003674, A0A5M9JXF2)
  L-kynurenine + H2O = anthranilate + L-alanine + H(+) [RHEA:16813]
  3-hydroxy-L-kynurenine + H2O = 3-hydroxyanthranilate + L-alanine + H(+) [RHEA:25143]
Step 1 of 1: kynureninase (EC 3.7.1.3). Genes: BNA5 (EYC84_000179, A0A5M9JQ17)
  3-hydroxy-L-kynurenine + H2O = 3-hydroxyanthranilate + L-alanine + H(+) [RHEA:25143]
  L-kynurenine + H2O = anthranilate + L-alanine + H(+) [RHEA:16813]
